Pathway: Glycerolipid metabolism - Streptomyces lunaelactis
KEGG pathway slk00561
Organism: Streptomyces lunaelactis (Prokaryotes > Bacteria > Actinomycetota > Streptomyces)
Derived from the reference map by orthology, which does not show that the pathway is active here.
Class: Metabolism > Lipid metabolism

[Reactions]
- 1-Acyl-sn-glycerol 3-phosphate => Phosphatidate. Phosphatidate + CoA <=> 1-Acyl-sn-glycerol 3-phosphate + Acyl-CoA (R02241, EC 2.3.1.51). Catalysed by 1-acyl-sn-glycerol-3-phosphate acyltransferase: SLUN_05510, SLUN_07135, SLUN_08395, SLUN_10415.
- 1,2-Diacyl-sn-glycerol => Triacylglycerol. Triacylglycerol + CoA <=> 1,2-Diacyl-sn-glycerol + Acyl-CoA (R02251, EC 2.3.1.20). Catalysed by wax synthase / diacylglycerol O-acyltransferase: SLUN_34875.
- sn-Glycerol 3-phosphate => Glycerol. sn-Glycerol 3-phosphate + H2O <=> Glycerol + Orthophosphate (R00841, EC 3.1.3.21). Catalysed by glycerol-1-phosphatase: SLUN_08575.
- Glycerol => sn-Glycerol 3-phosphate. ATP + Glycerol <=> ADP + sn-Glycerol 3-phosphate (R00847, EC 2.7.1.30). Catalysed by glycerol kinase: glpK (SLUN_04865), glpK (SLUN_06275), glpK (SLUN_07750).
- Digalactosyl-diacylglycerol => 1,2-Diacyl-3-beta-D-galactosyl-sn-glycerol. Digalactosyl-diacylglycerol + H2O <=> 1,2-Diacyl-3-beta-D-galactosyl-sn-glycerol + D-Galactose (R04470, EC 3.2.1.22). Catalysed by alpha-galactosidase: SLUN_20660, SLUN_34215.
- Glycerone => Glycerone phosphate. Phosphoenolpyruvate + Glycerone <=> Pyruvate + Glycerone phosphate (R01012, EC 2.7.1.121). Catalysed by phosphoenolpyruvate---glycerone phosphotransferase subunit DhaK: dhaK (SLUN_03650), dhaK (SLUN_20945), dhaK (SLUN_20960); phosphoenolpyruvate---glycerone phosphotransferase subunit DhaL: dhaL (SLUN_03655), dhaL (SLUN_20940), dhaL (SLUN_20955); phosphoenolpyruvate---glycerone phosphotransferase subunit DhaM: SLUN_03660, SLUN_20975.
- D-Glyceraldehyde <=> D-Glycerate. D-Glyceraldehyde + NAD+ + H2O <=> D-Glycerate + NADH + H+ (R01752, EC 1.2.1.3). Catalysed by aldehyde dehydrogenase (NAD+): SLUN_08020, SLUN_11530, SLUN_22325, SLUN_24905.
- D-Glycerate => 2-Phospho-D-glycerate. D-Glycerate + ATP <=> 2-Phospho-D-glycerate + ADP (R08572, EC 2.7.1.165). Catalysed by glycerate 2-kinase: SLUN_32510.
